Pathway: Sulfur relay system - Rhodococcus gordoniae
KEGG pathway rgor04122
Organism: Rhodococcus gordoniae (Prokaryotes > Bacteria > Actinomycetota > Rhodococcus)
The steps and any description are KEGG's general ones. This genome's genes are matched to them by orthology.
Class: Genetic Information Processing > Folding, sorting and degradation

## Interactions and regulation (reference wiring, genes placed by orthology)
* NMQ04_04960 [iscS]/NMQ04_13710 [iscS] activates NMQ04_01570 [TST] group (NMQ04_01570 [TST], NMQ04_03425 [TST], NMQ04_06915 [TST], NMQ04_07215 [TST], NMQ04_14590 [TST]).
* NMQ04_13930 [moaD]/NMQ04_20050 [moaD] binds moeZ.
* NMQ04_13930 [moaD]/NMQ04_20050 [moaD] activates NMQ04_13950 [MOCS2B].
* NMQ04_04960 [iscS]/NMQ04_13710 [iscS] activates moeZ.

## Genes
* NMQ04_04960: aminotransferase class V-fold PLP-dependent enzyme [K04487; EC 2.8.1.7]
* NMQ04_13710: cysteine desulfurase [K04487; EC 2.8.1.7]
* NMQ04_01570: rhodanese-like domain-containing protein [K01011; EC 2.8.1.1, 2.8.1.2]
* NMQ04_03425: sulfurtransferase [K01011; EC 2.8.1.1, 2.8.1.2]
* NMQ04_06915: sulfurtransferase [K01011; EC 2.8.1.1, 2.8.1.2]
* NMQ04_07215: sulfurtransferase [K01011; EC 2.8.1.1, 2.8.1.2]
* NMQ04_14590: sulfurtransferase [K01011; EC 2.8.1.1, 2.8.1.2]
* mnmA (NMQ04_13705): tRNA 2-thiouridine(34) synthase MnmA [K00566; EC 2.8.1.13]
* NMQ04_13950: molybdenum cofactor biosynthesis protein MoaE [K03635; EC 2.8.1.12]
* moaA (NMQ04_13935): GTP 3',8-cyclase MoaA [K03639; EC 4.1.99.22]
* moaA (NMQ04_20055): GTP 3',8-cyclase MoaA [K03639; EC 4.1.99.22]
* NMQ04_13930: MoaD/ThiS family protein [K03636]
* NMQ04_20050: MoaD/ThiS family protein [K03636]
* moeZ (NMQ04_14240): adenylyltransferase/sulfurtransferase MoeZ [K21147; EC 2.7.7.80, 2.7.7.-, 2.8.1.11, 2.8.1.-]
* moaCB (NMQ04_13945): bifunctional molybdenum cofactor biosynthesis protein MoaC/MoaB [K03637; EC 4.6.1.17]
* thiS (NMQ04_16820): sulfur carrier protein ThiS [K03154]
